Clusters of the STRING functional association network
Organism: Vibrio scophthalmi

ADP-sugar diphosphatase activity, and NUDIX domain: nudE, mutT, nudF, nnrE, ANS87313.1
Mixed, incl. RNA recognition motif, and Quinoprotein amine dehydrogenase, beta chain-like: apaH, ANS85554.1, ANS86193.1, ANS86638.1, ANS86719.1, ANS86979.1, ANS88014.1
Mixed, incl. Aldolase/RraA, and lysyl-tRNA aminoacylation: poxA, ANS86047.1, rraA, efp, kamA
Mixed, incl. Regulation of cell shape, and Cell division site: ANS83865.1, ftsE, murB, mrcA, murA, ANS84403.1, ANS84404.1, ANS84405.1, ANS84406.1, cafA, ANS84408.1, ANS84409.1, ANS84410.1, ANS84458.1, mrcB, mepM, dacB, anmK, ANS84673.1, ANS84674.1, ANS84696.1, lipA, lipB, ANS84699.1, dacC, rlpA, mrdB, mrdA, rlmH, rsfS, pabC, mltG, ANS85015.1, ANS85016.1, ANS85018.1, ftsZ, ftsA, ftsQ, murC, murG, ftsW, murD, mraY, murF, murE, ftsI, ftsL, mraW, ftsB, ANS86593.1, mpl, ANS86657.1, murI, ANS86721.1, ddl, ANS87954.1, mrdB-2, ANS88030.1
Mixed, incl. Regulation of cell shape, and Cell division site: ANS83865.1, ftsE, murB, mrcA, murA, ANS84403.1, ANS84404.1, ANS84405.1, ANS84406.1, cafA, ANS84408.1, ANS84409.1, ANS84410.1, ANS84458.1, mrcB, mepM, dacB, anmK, ANS84673.1, ANS84674.1, ANS84696.1, lipA, lipB, ANS84699.1, dacC, rlpA, mrdB, mrdA, rlmH, rsfS, ftsZ, ftsA, ftsQ, murC, murG, ftsW, murD, mraY, murF, murE, ftsI, ftsL, mraW, ftsB, ANS86593.1, mpl, ANS86657.1, murI, ANS86721.1, ddl, ANS87954.1, mrdB-2, ANS88030.1
Regulation of cell shape, and Cell division site: ANS83865.1, ftsE, murB, mrcA, murA, ANS84403.1, ANS84404.1, ANS84405.1, ANS84406.1, cafA, ANS84408.1, ANS84409.1, ANS84410.1, ANS84458.1, mrcB, mepM, anmK, ANS84673.1, ANS84674.1, mrdB, mrdA, ftsZ, ftsA, ftsQ, murC, murG, ftsW, murD, mraY, murF, murE, ftsI, ftsL, mraW, ftsB, ANS86593.1, mpl, ANS86657.1, murI, ANS86721.1, ddl, mrdB-2, ANS88030.1
Regulation of cell shape, and Cell division site: ANS83865.1, ftsE, murB, mrcA, murA, ANS84403.1, ANS84404.1, ANS84458.1, mrcB, mepM, anmK, ANS84673.1, ANS84674.1, mrdB, mrdA, ftsZ, ftsA, ftsQ, murC, murG, ftsW, murD, mraY, murF, murE, ftsI, ftsL, mraW, ftsB, mpl, ANS86657.1, murI, ANS86721.1, ddl, mrdB-2, ANS88030.1
Regulation of cell shape, and Cell division site: ANS83865.1, ftsE, murB, mrcA, murA, ANS84403.1, ANS84404.1, mrcB, mepM, mrdB, mrdA, ftsZ, ftsA, ftsQ, murC, murG, ftsW, murD, mraY, murF, murE, ftsI, ftsL, mraW, ftsB, mpl, ANS86657.1, ddl, mrdB-2, ANS88030.1
Cell shape, and Reproduction: murB, mrcA, murA, ANS84403.1, ANS84404.1, mrcB, mrdB, mrdA, ftsZ, ftsA, ftsQ, murC, murG, ftsW, murD, mraY, murF, murE, ftsI, ftsL, mraW, ftsB, mpl, ddl, mrdB-2
Peptidoglycan synthesis: murB, murA, ftsZ, ftsA, murC, murG, ftsW, murD, mraY, murF, murE, ftsI, mraW, mpl, ddl, mrdB-2
Peptidoglycan biosynthesis, and Cell cycle, FtsW / RodA / SpoVE, conserved site: ftsZ, ftsA, murC, murG, ftsW, murD, mraY, murF, murE, ftsI, ddl
Mur ligase, central, and Vancomycin resistance: murC, murG, murD, mraY, murF, murE
